L-tryptophan biosynthesis in Oryza sativa Japonica Group

Class: Amino-acid biosynthesis. Proteins placed by automatic annotation (unreviewed entries).

Sub-pathway: L-tryptophan from chorismate
Step 4 of 5: indole-3-glycerol-phosphate synthase (EC 4.1.1.48). Genes: Os04g0467700 (Q0JCI6), Os09g0255400 (Q6K306), Os08g0320400 (A0A0P0XEA1)
  1-(2-carboxyphenylamino)-1-deoxy-D-ribulose 5-phosphate + H(+) = (1S,2R)-1-C-(indol-3-yl)glycerol 3-phosphate + CO2 + H2O [RHEA:23476]
Step 5 of 5: tryptophan synthase (EC 4.2.1.20). Genes: Os08g0135900 (Q6YYB9), Os07g0182100 (Q6ZL61), Os03g0797000 (Q7Y1H9), Os03g0797400 (Q7Y1I9), Os03g0797500 (Q7Y1J1)
  (1S,2R)-1-C-(indol-3-yl)glycerol 3-phosphate + L-serine = D-glyceraldehyde 3-phosphate + L-tryptophan + H2O [RHEA:10532]

Not placed at a step:
Other members. Genes: B7E3M4, B7EJB8, B7EKX4, B7EL05, B7EM59, B7EVG9, B7F9E0, Os02g0266000 (Q6ETX4), Os03g0264400 (A0A0P0VVQ5)
